Organism: Cucumis sativus L.
Source: MapMan bin assignment (PLAZA 5.0)

Genes assigned to this bin (1):
- CsaV3_7G026900

MapMan bin: Cytoskeleton organisation > microtubular network > microtubule Tubulin heterodimer formation > Augmin gamma-Tubulin Ring Complex recruiting complex > component AUG3
Identifier: 20.1.2.2.3
Parent bin: Cytoskeleton organisation > microtubular network > microtubule Tubulin heterodimer formation > Augmin gamma-Tubulin Ring Complex recruiting complex
